Phenylalanine degradation III

Organism: Salvia hispanica
Source: Plant Reactome R-SHI-1119267; GO: L-phenylalanine catabolic process (GO:0006559)

Inferred computationally, by protein orthology, from the curated rice pathway; names of forms and residue numbers follow that pathway's proteins.

Parent pathway: Amino acid catabolism

Steps, following the curated links (steps without a link are placed after those that make their inputs):

Reaction 1: Conversion of L-Phe into phenylpyruvate utilizing 2-oxo-glutarate
Equation: L-Phe + 2OG -> L-Glu + phenylpyruvate
Compartment: cytosol
Where:
  L-Phe = L-phenylalanine zwitterion
  2OG = 2-oxoglutarate(2-)
  L-Glu = L-glutamate(1-)
  phenylpyruvate = keto-phenylpyruvic acid

Reaction 2: Conversion of cytosolic phenylpyruvate into phenylacetaldehyde
Equation: phenylpyruvate -> CO2 + Phenylacetaldehyde
Compartment: cytosol
Catalyst: Homologues of PDC2, phenylpyruvate decarboxylase activity (EC 4.1.1.43)
Where:
  Homologues of PDC2 = any of g8548, g6415
Follows, from another pathway: aromatic amino acid transferase (in Phenylalanine biosynthesis I)
Leads to: step 3

Reaction 3: Conversion of cytosolic phenylacetaldehyde into phenylethanol
Equation: Phenylacetaldehyde + NADH -> NAD+ + 2-phenylethanol
Compartment: cytosol
Catalyst: ADH, alcohol dehydrogenase (NAD+) activity (EC 1.1.1.1)
Where:
  ADH = any of g8346, Homologues of ADH
  Homologues of ADH = any of g22046, g4937

Genes (5): g22046, g4937, g6415, g8346, g8548